EMBL GEMs Mycoplasma ovis str Michigan, a genome-scale metabolic model of Mycoplasma ovis str Michigan: subsystems with one or two reactions
The model file names no subsystems; reactions are grouped by the subsystem or pathway that their identifiers have in BiGG, VMH, KEGG or MetaCyc, so a group may be only a fragment of its pathway.

1. Acetyl-CoA C-acetyltransferase, EC 2.3.1.9
   2 Acetyl-CoA <=> Acetoacetyl-CoA + Coenzyme A  (cytosol)
Subsystem: Membrane Lipid Metabolism

1. Phosphoacetylglucosamine mutase, EC 5.4.2.3
   N-Acetyl-D-glucosamine 6-phosphate <=> N-Acetyl-D-glucosamine 1-phosphate  (cytosol)
Subsystem: Aminosugars metabolism

1. AICART2, EC 6.3.4.23
   5-Amino-1-(5-Phospho-D-ribosyl)imidazole-4-carboxamide + ATP + Formate => ADP + 5-Formamido-1-(5-phospho-D-ribosyl)imidazole-4-carboxamide + Phosphate  (cytosol)
2. Deoxyguanosine kinase, EC 2.7.1.113, 2.7.1.145, 2.7.1.74
   ATP + Deoxyguanosine => ADP + DGMP + H+  (cytosol)
Subsystem: Purine metabolism

1. Phosphoribosylaminoimidazole carboxylase, EC 4.1.1.21
   5-amino-1-(5-phospho-D-ribosyl)imidazole + CO2 <=> 5-amino-1-(5-phospho-D-ribosyl)imidazole-4-carboxylate + H+  (cytosol)
Subsystem: IMP Biosynthesis

1. Methylglyoxal synthase, EC 4.2.3.3
   Dihydroxyacetone phosphate => Methylglyoxal + Phosphate  (cytosol)
   Genes: none (spontaneous)
2. Aldose reductase (methylglyoxal), EC 1.1.1.-
   H+ + Methylglyoxal + Nicotinamide adenine dinucleotide phosphate - reduced => Acetol + Nicotinamide adenine dinucleotide phosphate  (cytosol)
   Genes: WP_024071314.1
Subsystem: Methylglyoxal Metabolism

1. S-adenosylmethione:2-demthylmenaquinone methyltransferase (menaquinone 8)
   2-Demethylmenaquinone 8 + S-Adenosyl-L-methionine + H+ => S-Adenosyl-L-homocysteine + Menaquinol 8  (cytosol)
Subsystem: Ubiquinone Biosynthesis

1. Aminopeptidase (pro-gly)
   H2O + L-Prolinylglycine => Glycine + L-Proline  (cytosol)
   Genes: WP_024070888.1
Subsystem: Arginine and proline metabolism

1. L-asparagine transport via ABC system
   ATP [cytosol] + H2O [cytosol] + L-Asparagine [extracellular space] => ADP [cytosol] + L-Asparagine [cytosol] + H+ [cytosol] + Phosphate [cytosol]
Subsystem: ATP-driven transport

1. L-asparaginase, EC 3.5.1.38
   L-Asparagine + H2O => L-Aspartate + Ammonium  (cytosol)
2. Asparagine synthetase, EC 6.3.1.1
   L-Aspartate + ATP + Ammonium => AMP + L-Asparagine + H+ + Diphosphate  (cytosol)
Subsystem: Alanine and Aspartate Metabolism

1. Benzoate CoA ligase, EC 6.2.1.25
   ATP + Coenzyme A + 4 H+ + Benzoate => AMP + Diphosphate + Benzoyl-CoA  (cytosol)
2. Benzoylsuccinyl-CoA thiolase
   Coenzyme A + 4 H+ + O-Succinylbenzoyl-CoA <=> Succinyl-CoA + Benzoyl-CoA  (cytosol)
Subsystem: Aromatic Compound degradation

1. CDAPPA HP, EC 3.6.1.26
   H2O + CDP-Diacylglycerol Hp specific => CMP + 2 H+ + Phosphatidic acid Hp specific  (cytosol)
2. DASYN HP, EC 2.7.7.41
   CTP + H+ + Phosphatidic acid Hp specific <=> Diphosphate + CDP-Diacylglycerol Hp specific  (cytosol)
   Genes: WP_043901200.1
Subsystem: Glycerolipid Synthesis

1. CTP synthase  NH3, EC 6.3.4.2
   ATP + Ammonium + UTP => ADP + CTP + 2 H+ + Phosphate  (cytosol)
   Genes: WP_024071031.1
Subsystem: Nucleotide Metabolism

1. Dihydrofolate reductase
   7,8-Dihydrofolate + Nicotinamide adenine dinucleotide phosphate <=> Nicotinamide adenine dinucleotide phosphate - reduced + Folate  (cytosol)
2. Formate-tetrahydrofolate ligase, EC 6.3.4.3
   ATP + Formate + 5,6,7,8-Tetrahydrofolate => 10-Formyltetrahydrofolate + ADP + Phosphate  (cytosol)
Subsystem: Folate Metabolism

1. 6,7-dihydropteridine reductase, EC 1.5.1.34
   H+ + Nicotinamide adenine dinucleotide - reduced + 6,7-Dihydrobiopterin => Nicotinamide adenine dinucleotide + Tetrahydrobiopterin  (cytosol)
Subsystem: Tetrahydrobiopterin

1. Fatty acid oxidation (octadecanoate)
   ATP + 9 Coenzyme A + 8 Flavin adenine dinucleotide oxidized + 8 H2O + 8 Nicotinamide adenine dinucleotide + Octadecanoate (n-C18:0) => 9 Acetyl-CoA + AMP + 8 Flavin adenine dinucleotide reduced + 8 H+ + 8 Nicotinamide adenine dinucleotide - reduced + Diphosphate  (cytosol)
Subsystem: Fatty Acid Metabolism

1. D Fructose 1 phosphate D glyceraldehyde 3 phosphate lyase, EC 4.1.2.13
   D-Fructose 1-phosphate <=> Dihydroxyacetone phosphate + D-Glyceraldehyde  (cytosol)
   Genes: WP_024071108.1
Subsystem: Fructose and mannose metabolism

1. Glycine hydroxymethyltransferase, reversible, EC 2.1.2.1
   L-Serine + 5,6,7,8-Tetrahydrofolate <=> Glycine + H2O + 5,10-Methylenetetrahydrofolate  (cytosol)
Subsystem: Glycine and Serine Metabolism

1. HCO3 equilibration reaction, EC 4.2.1.1
   CO2 + H2O <=> H+ + Bicarbonate  (cytosol)
   Genes: none (spontaneous)
Subsystem: Butanoate metabolism

1. NAD kinase  dATP, EC 2.7.1.23
   DATP + Nicotinamide adenine dinucleotide => DADP + H+ + Nicotinamide adenine dinucleotide phosphate  (cytosol)
Subsystem: Nucleotides and nucleic acids

1. Ammomnium proton dissociation
   H+ + Ammonia <=> Ammonium  (cytosol)
   Genes: none (spontaneous)
Subsystem: Other

1. Nucleoside-triphosphatase (ATP), EC 3.6.4.9
   ATP + H2O => ADP + H+ + Phosphate  (cytosol)
   Genes: WP_024071161.1 or WP_024071645.1
2. ATP maintenance requirement, EC 3.6.1.15, 3.6.1.3, 3.6.1.5
   ATP + H2O => ADP + H+ + Phosphate  (cytosol)
   Genes: none (spontaneous)
Subsystem: Biomass and maintenance functions

1. PAPSSH, EC 3.6.2.2
   H2O + 3'-Phosphoadenylyl sulfate => 2 H+ + Adenosine 3',5'-bisphosphate + Sulfate  (cytosol)
Subsystem: Sulfur metabolism

1. L-Phenylalanine,tetrahydrobiopterin:oxygen oxidoreductase (4-hydroxylating) Phenylalanine, tyrosine and tryptophan biosynthesis EC:1.14.16.1
   O2 + L-Phenylalanine + Tetrahydrobiopterin => H2O + L-Tyrosine + 6,7-Dihydrobiopterin  (cytosol)
Subsystem: Homogentisate Pathway

1. Purine nucleoside phosphorylase, EC 2.4.2.1
   Phosphate + N Ribosylnicotinamide C11H15N2O5 <=> H+ + Nicotinamide + Alpha-D-Ribose 1-phosphate  (cytosol)
   Genes: WP_024071501.1
Subsystem: NAD Metabolism

1. Inorganic diphosphatase, EC 3.6.1.1
   H2O + Diphosphate => H+ + 2 Phosphate  (cytosol)
   Genes: WP_043901243.1
Subsystem: Anaplerotic Reactions

1. Phosphoribosylpyrophosphate synthetase, EC 2.7.6.1
   ATP + Alpha-D-Ribose 5-phosphate <=> AMP + H+ + 5-Phospho-alpha-D-ribose 1-diphosphate  (cytosol)
   Genes: WP_024070832.1
Subsystem: Histidine metabolism

1. PBP substrate translocator
   Undecaprenyl-diphospho-N-acetylmuramoyl-(N-acetylglucosamine)-L-ala-D-glu-meso-2,6-diaminopimeloyl-D-ala-D-ala [cytosol] <=> Undecaprenyl-diphospho-N-acetylmuramoyl-(N-acetylglucosamine)-L-ala-D-glu-meso-2,6-diaminopimeloyl-D-ala-D-ala [extracellular space]
2. UDP-N-acetylglucosamine diphosphorylase, EC 2.7.7.23
   N-Acetyl-D-glucosamine 1-phosphate + H+ + UTP => Diphosphate + UDP-N-acetyl-D-glucosamine  (cytosol)
Subsystem: Cell Envelope Biosynthesis

1. UDP-N-acetyl-D-glucosamine 2-epimerase (Hydrolysis), EC 5.1.3.7
   H2O + UDP-N-acetyl-D-glucosamine => N-Acetyl-D-mannosamine + H+ + UDP  (cytosol)
Subsystem: Aminosugar metabolism